EMBL GEMs Desulfovibrio africanus str Walvis Bay, a genome-scale metabolic model of Desulfovibrio africanus str Walvis Bay: subsystems with one or two reactions
The model file names no subsystems; reactions are grouped by the subsystem or pathway that their identifiers have in BiGG, VMH, KEGG or MetaCyc, so a group may be only a fragment of its pathway.

1. Acetyl-CoA synthase (propionate), EC 6.2.1.17
   ATP + CoA + Propionate (n-C3:0) → AMP + Propanoyl-CoA + Diphosphate  (cytosol)
   Genes: WP_014259389.1 or WP_014259518.1
Subsystem: Propanoate metabolism

1. Acylphosphatase (2), EC 3.6.1.7
   Acetyl phosphate + H2O → Acetate + H+ + Phosphate  (cytosol)
   Genes: WP_014260367.1
Subsystem: Pyruvate Met

1. Deoxycytidine kinase, EC 2.7.1.145, 2.7.1.213, 2.7.1.74
   ATP + Deoxycytidine → ADP + DCMP + H+  (cytosol)
2. Phosphoribosylaminoimidazole synthetase, EC 6.3.3.1
   ATP + 2-(Formamido)-N1-(5-phospho-D-ribosyl)acetamidine → ADP + 5-amino-1-(5-phospho-D-ribosyl)imidazole + H+ + Phosphate  (cytosol)
   Genes: WP_014261326.1
Subsystem: Nucleotides and nucleic acids

1. Adenosine kinase
   Adenosine + GTP → AMP + GDP + H+  (cytosol)
   Genes: WP_014261654.1
2. Adenosine kinase
   Adenosine + DGTP → AMP + DGDP + H+  (cytosol)
   Genes: WP_014261654.1
Subsystem: Purine synthesis

1. 4 amino 5 hydroxymethyl 2 methylpyrimidine synthetase
   5-amino-1-(5-phospho-D-ribosyl)imidazole + 2 H+ → 4-Amino-5-hydroxymethyl-2-methylpyrimidine + Glycolaldehyde + Phosphate  (cytosol)
   Genes: WP_014258453.1
2. Thiaminase, EC 3.5.99.2
   H2O + Thiamin → 4-Amino-5-hydroxymethyl-2-methylpyrimidine + 4-Methyl-5-(2-hydroxyethyl)-thiazole + H+  (cytosol)
Subsystem: Thiamine metabolism

1. Phosphoribosylaminoimidazole carboxylase, EC 4.1.1.21
   5-amino-1-(5-phospho-D-ribosyl)imidazole + CO2 ⇌ 5-amino-1-(5-phospho-D-ribosyl)imidazole-4-carboxylate + H+  (cytosol)
   Genes: WP_014258473.1
Subsystem: IMP Biosynthesis

1. Alcohol dehydrogenase  glycerol  NADP, EC 1.1.1.72
   D-Glyceraldehyde + H+ + NADPH → Glycerol + NADP+  (cytosol)
   Genes: WP_014261186.1
2. D-Glyceraldehyde dehydrogenase, EC 1.2.1.3
   D-Glyceraldehyde + H2O + NAD+ → (R)-Glycerate + 2 H+ + NADH  (cytosol)
   Genes: WP_014259402.1
Subsystem: Glycerolipid metabolism

1. Aldehyde dehydrogenase (indole-3-acetaldehyde, NAD), EC 1.2.1.3
   H2O + NAD+ + Indole 3 acetaldehyde → 2 H+ + NADH + Indole 3 acetate  (cytosol)
   Genes: WP_014259402.1
2. Tryptophan transaminase, EC 2.6.1.27
   2-Oxoglutarate + L-Tryptophan ⇌ L-Glutamate + Indolepyruvate  (cytosol)
   Genes: WP_014258996.1 or WP_014259849.1 or WP_014260400.1 or WP_014261544.1
Subsystem: Tryptophan metabolism

1. S-adenosylmethione:2-demthylmenaquinone methyltransferase (menaquinone 8)
   2-Demethylmenaquinone 8 + S-Adenosyl-L-methionine + H+ → S-Adenosyl-L-homocysteine + Menaquinol 8  (cytosol)
   Genes: WP_014259863.1
Subsystem: Ubiquinone Biosynthesis

1. DCMP deaminase, EC 3.5.4.12
   DCMP + H+ + H2O ⇌ DUMP + Ammonium  (cytosol)
   Genes: WP_014260376.1
2. Pyruvate kinase(5), EC 2.7.1.40
   H+ + IDP + Phosphoenolpyruvate → ITP + Pyruvate  (cytosol)
   Genes: WP_014261570.1
Subsystem: Pyrimidine metabolism

1. Fatty acid  CoA ligase  tetradecanoate
   ATP + CoA + Tetradecanoate (n-C14:0) → AMP + Diphosphate + Tetradecanoyl-CoA (n-C14:0CoA)  (cytosol)
   Genes: WP_014259159.1 or WP_014259924.1 or WP_014260875.1
Subsystem: Fatty Acid Degradation

1. FADOX
   FADH2 + Menaquinone 6 → FAD + Menaquinol 6  (cytosol)
Subsystem: Respiratory chain

1. D Fructose 1 phosphate D glyceraldehyde 3 phosphate lyase, EC 4.1.2.13
   D-Fructose 1-phosphate ⇌ Dihydroxyacetone phosphate + D-Glyceraldehyde  (cytosol)
   Genes: WP_005985596.1
Subsystem: Fructose and mannose metabolism

1. Formate dehydrogenase, EC 1.2.1.2
   Formate + NAD+ → CO2 + NADH  (cytosol)
   Genes: WP_014259612.1 and WP_014259890.1
Subsystem: Methane metabolism

1. Formate Dehydrogenase(Ferredoxin dependent)
   CO2 + H+ + Ferredoxin (reduced form 4:2) → Formate + Ferredoxin (oxidized form 4:2)  (cytosol)
   Genes: WP_014259734.1 or WP_014261445.1
Subsystem: Wood Ljungadhl Pathway

1. Flavodoxin reductase (NADPH)
   2 Flavodoxin semi oxidized + NADPH → 2 Flavodoxin reduced + H+ + NADP+  (cytosol)
Subsystem: Iron uptake and metabolism

1. Glycine-cleavage complex, EC 1.4.4.2
   Glycine + H+ + Lipoylprotein → CO2 + S Aminomethyldihydrolipoylprotein  (cytosol)
Subsystem: Glycine, serine and threonine metabolism

1. Glycine cleavage complex, EC 2.1.2.10
   5,6,7,8-Tetrahydrofolate + S Aminomethyldihydrolipoylprotein → 5,10-Methylenetetrahydrofolate + Ammonium + Dihydrolipolprotein  (cytosol)
   Genes: WP_014261034.1
Subsystem: One carbon pool by folate

1. Glycerate kinase, EC 2.7.1.31
   ATP + (R)-Glycerate → 3-Phospho-D-glycerate + ADP + H+  (cytosol)
   Genes: WP_014259424.1
2. Glycolate dehydrogenase (NAD), EC 1.1.1.79
   Glyoxylate + H+ + NADH → Glycolate + NAD+  (cytosol)
   Genes: WP_014260770.1
Subsystem: Glyoxylate Metabolism

1. Glycolate oxidase, EC 1.1.3.15
   Glycolate + O2 → Glyoxylate + Hydrogen peroxide  (cytosol)
   Genes: WP_014260252.1
2. Serine-glyoxilate aminotransferase, EC 2.6.1.45
   Glyoxylate + L-Serine ⇌ Glycine + Hydroxypyruvate  (cytosol)
   Genes: WP_014258595.1
Subsystem: Glyoxylate and dicarboxylate metabolism

1. Hydroxyacylglutathione hydrolase, EC 3.1.2.6
   H2O + (R)-S-Lactoylglutathione → Reduced glutathione + H+ + D-Lactate  (cytosol)
   Genes: WP_014259906.1
2. Methylglyoxal synthase, EC 4.2.3.3
   Dihydroxyacetone phosphate → Methylglyoxal + Phosphate  (cytosol)
   Genes: WP_014258971.1 (can also be spontaneous)
Subsystem: Methylglyoxal Metabolism

1. Glyoxalase I; Ni-dependent, EC 4.4.1.5
   (R)-S-Lactoylglutathione ⇌ Reduced glutathione + Methylglyoxal  (cytosol)
Subsystem: Calvin cycle/Pentose phosphate pathway

1. 3-hydroxycinnamic acid transport via proton symport, reversible
   3-hydroxycinnamic acid [extracellular space] + H+ [extracellular space] ⇌ 3-hydroxycinnamic acid [cytosol] + H+ [cytosol]
   Genes: WP_014259345.1
Subsystem: Putative Transporters

1. HCO3 equilibration reaction, EC 4.2.1.1
   CO2 + H2O ⇌ H+ + Bicarbonate  (cytosol)
   Genes: WP_014259327.1 (can also be spontaneous)
Subsystem: Butanoate metabolism

1. 2-hydroxyhepta-2,4-diene-1,7-dioate isomerase
   2-Hydroxyhepta-2-4-dienedioate ⇌ 2-Oxohept-3-ene-1,7-dioate  (cytosol)
   Genes: WP_005982840.1
Subsystem: Tyrosine metabolism

1. Inositol catabolic reactions  lumped
   ATP + 2-Inosose → ADP + Dihydroxyacetone phosphate + 2 H+ + Malonate semialdehyde  (cytosol)
2. Methyl cis aconitase
   2-Methylcitrate ⇌ Methylisocitrate  (cytosol)
Subsystem: Carbohydrates and related molecules

1. Potassium transport out via proton antiport
   Potassium [cytosol] + H+ [extracellular space] → H+ [cytosol] + Potassium [extracellular space]
   Genes: WP_014259728.1 or WP_014261519.1 or WP_014261520.1 or WP_014261521.1 or WP_014261522.1
Subsystem: Channel-type facilitator

1. Alpha glucosidase, EC 3.2.1.20
   H2O + Maltose → 2 D-Glucose  (cytosol)
   Genes: WP_014259092.1
Subsystem: Starch and sucrose metabolism

1. Myo Inositol 1 phosphate synthase, EC 5.5.1.4
   D-Glucose 6-phosphate → 1D-myo-Inositol 1-phosphate  (cytosol)
   Genes: WP_014259493.1 or WP_014260996.1
Subsystem: Inositol phosphate metabolism

1. Nucleoside-triphosphatase (ATP), EC 3.6.4.9
   ATP + H2O → ADP + H+ + Phosphate  (cytosol)
   Genes: WP_005987622.1 or WP_014260224.1 or WP_014261198.1
2. ATP maintenance requirement, EC 3.6.1.15, 3.6.1.3, 3.6.1.5
   ATP + H2O → ADP + H+ + Phosphate  (cytosol)
   Genes: none (spontaneous)
Subsystem: Biomass and maintenance functions

1. Phenylacetic acid transport via outer membrane porin
   Phenylacetic acid [extracellular space] ⇌ Phenylacetic acid [periplasm]
Subsystem: Aromatic Acid Breakdown

1. Pyruvate dehydrogenase (lipoamide), EC 1.2.4.1
   H+ + Pyruvate + Lipoamide → CO2 + S-Acetyldihydrolipoamide  (cytosol)
2. Pyruvate dehydrogenase (dihydrolipoamide) reversible, EC 2.3.1.12
   CoA + S-Acetyldihydrolipoamide ⇌ Acetyl-CoA + Dihydrolipoamide  (cytosol)
Subsystem: Gluconeogenesis

1. Peroxidase (multiple substrates), EC 1.11.1.7
   Hydrogen peroxide + Methanol → Formaldehyde + 2 H2O  (cytosol)
   Genes: WP_014261375.1
Subsystem: Redox Metabolism

1. Serine-pyruvate aminotransferase, EC 2.6.1.51
   Pyruvate + L-Serine ⇌ L-Alanine + Hydroxypyruvate  (cytosol)
   Genes: WP_014258595.1
Subsystem: Alanine, aspartate and glutamate metabolism

1. Succinyl-coA reductase (NADPH), EC 1.2.1.76
   H+ + NADPH + Succinyl-CoA ⇌ CoA + NADP+ + Succinic semialdehyde  (cytosol)
Subsystem: Oxidoreduction of electron transfer metabolites

1. Succinyl:benzoate CoA transferase
   4 H+ + Succinyl-CoA + Benzoate ⇌ Succinate + Benzoyl-CoA  (cytosol)
   Genes: WP_014258530.1
Subsystem: Aromatic Compound degradation

1. Succinate transport via ABC system
   ATP [cytosol] + H2O [cytosol] + Succinate [extracellular space] → ADP [cytosol] + H+ [cytosol] + Phosphate [cytosol] + Succinate [cytosol]
   Genes: WP_014261368.1
Subsystem: SUCC transport

1. Sulfite reductase  NADPH2, EC 1.8.1.2
   4 H+ + 3 NADPH + Sulfite → 3 H2O + Hydrogen sulfide + 3 NADP+  (cytosol)
Subsystem: Phosphate and sulfur

1. DTDP-4-dehydrorhamnose reductase, EC 1.1.1.133
   DTDP-L-rhamnose + NADP+ ⇌ DTDP-4-dehydro-6-deoxy-L-mannose + H+ + NADPH  (cytosol)
   Genes: WP_014260201.1
Subsystem: Lipopolysaccharide biosynthesis

1. Hydrogen peroxide reductase (thioredoxin), EC 1.11.1.16
   Hydrogen peroxide + Reduced thioredoxin → 2 H2O + Oxidized thioredoxin  (cytosol)
   Genes: (WP_005983504.1 and WP_014259360.1) or (WP_014258523.1 and WP_014259360.1)
Subsystem: Cofactor and Prosthetic Group Metabolism

1. L-threonine transport via ABC system
   ATP [cytosol] + H2O [cytosol] + L-Threonine [extracellular space] → ADP [cytosol] + H+ [cytosol] + Phosphate [cytosol] + L-Threonine [cytosol]
   Genes: WP_014258538.1 and WP_014258813.1 and WP_014258814.1 and WP_014258815.1 and WP_014261160.1
Subsystem: ATP-driven transport